Regulon: ORGLA04G0177200 targets (part 1 of 15)
Species: Oryza glaberrima
Database: PlantRegMap

Genes with the motif in their promoter (22109):
COQ6, eif(iso)4g, EPlOGLG00000000043, EPlOGLG00000000050, EPlOGLG00000000101, EPlOGLG00000000116, EPlOGLG00000000154, EPlOGLG00000000162, EPlOGLG00000000183, EPlOGLG00000000185, EPlOGLG00000000269, EPlOGLG00000000270, EPlOGLG00000000392, EPlOGLG00000000725, EPlOGLG00000000736, EPlOGLG00000000737, EPlOGLG00000000756, EPlOGLG00000000764, EPlOGLG00000000767, EPlOGLG00000000772, EPlOGLG00000000778, EPlOGLG00000000781, EPlOGLG00000000782, EPlOGLG00000000783, EPlOGLG00000000789,
EPlOGLG00000000801, EPlOGLG00000000807, EPlOGLG00000000811, EPlOGLG00000000815, EPlOGLG00000000819, EPlOGLG00000000821, EPlOGLG00000000822, EPlOGLG00000000827, EPlOGLG00000000829, EPlOGLG00000000831, EPlOGLG00000000832, EPlOGLG00000000833, EPlOGLG00000000834, EPlOGLG00000000835, EPlOGLG00000000837, EPlOGLG00000000838, EPlOGLG00000000840, EPlOGLG00000000842, EPlOGLG00000000847, EPlOGLG00000000854, EPlOGLG00000000873, EPlOGLG00000000896, EPlOGLG00000000898, EPlOGLG00000000899, EPlOGLG00000000910,
EPlOGLG00000000931, EPlOGLG00000000947, EPlOGLG00000000974, EPlOGLG00000000975, EPlOGLG00000000977, EPlOGLG00000000978, EPlOGLG00000000980, EPlOGLG00000000981, EPlOGLG00000000984, EPlOGLG00000000993, EPlOGLG00000000994, EPlOGLG00000000997, EPlOGLG00000001011, EPlOGLG00000001023, EPlOGLG00000001038, EPlOGLG00000001042, EPlOGLG00000001053, EPlOGLG00000001059, EPlOGLG00000001065, EPlOGLG00000001086, EPlOGLG00000001104, EPlOGLG00000001113, EPlOGLG00000001115, EPlOGLG00000001128, EPlOGLG00000001149,
EPlOGLG00000001154, EPlOGLG00000001168, EPlOGLG00000001171, EPlOGLG00000001173, EPlOGLG00000001174, EPlOGLG00000001175, EPlOGLG00000001180, EPlOGLG00000001185, EPlOGLG00000001197, EPlOGLG00000001204, EPlOGLG00000001205, EPlOGLG00000001206, EPlOGLG00000001208, EPlOGLG00000001209, EPlOGLG00000001214, EPlOGLG00000001215, EPlOGLG00000001216, EPlOGLG00000001217, EPlOGLG00000001218, EPlOGLG00000001221, EPlOGLG00000001239, EPlOGLG00000001240, EPlOGLG00000001244, EPlOGLG00000001249, EPlOGLG00000001250,
EPlOGLG00000001253, EPlOGLG00000001262, EPlOGLG00000001263, EPlOGLG00000001266, EPlOGLG00000001273, EPlOGLG00000001274, EPlOGLG00000001303, EPlOGLG00000001318, EPlOGLG00000001327, EPlOGLG00000001369, EPlOGLG00000001387, EPlOGLG00000001395, EPlOGLG00000001400, EPlOGLG00000001420, EPlOGLG00000001425, EPlOGLG00000001442, EPlOGLG00000001444, EPlOGLG00000001450, EPlOGLG00000001451, EPlOGLG00000001467, EPlOGLG00000001487, EPlOGLG00000001489, EPlOGLG00000001490, EPlOGLG00000001499, EPlOGLG00000001503,
EPlOGLG00000001505, EPlOGLG00000001508, EPlOGLG00000001511, EPlOGLG00000001518, EPlOGLG00000001528, EPlOGLG00000001529, EPlOGLG00000001531, EPlOGLG00000001549, EPlOGLG00000001551, EPlOGLG00000001558, EPlOGLG00000001569, EPlOGLG00000001571, EPlOGLG00000001577, EPlOGLG00000001588, EPlOGLG00000001591, EPlOGLG00000001593, EPlOGLG00000001594, EPlOGLG00000001596, EPlOGLG00000001598, EPlOGLG00000001600, EPlOGLG00000001602, EPlOGLG00000001608, EPlOGLG00000001610, EPlOGLG00000001613, EPlOGLG00000001615,
EPlOGLG00000001620, EPlOGLG00000001622, EPlOGLG00000001627, EPlOGLG00000001631, EPlOGLG00000001633, EPlOGLG00000001634, EPlOGLG00000001635, EPlOGLG00000001637, EPlOGLG00000001640, EPlOGLG00000001641, EPlOGLG00000001654, EPlOGLG00000001660, EPlOGLG00000001664, EPlOGLG00000001667, EPlOGLG00000001668, EPlOGLG00000001669, EPlOGLG00000001673, EPlOGLG00000001679, EPlOGLG00000001680, EPlOGLG00000001702, EPlOGLG00000001710, EPlOGLG00000001714, EPlOGLG00000001716, EPlOGLG00000001730, EPlOGLG00000001735,
EPlOGLG00000001737, EPlOGLG00000001753, EPlOGLG00000001783, EPlOGLG00000001784, EPlOGLG00000001785, EPlOGLG00000001788, EPlOGLG00000001790, EPlOGLG00000001795, EPlOGLG00000001798, EPlOGLG00000001799, EPlOGLG00000001800, EPlOGLG00000001803, EPlOGLG00000001806, EPlOGLG00000001810, EPlOGLG00000001814, EPlOGLG00000001821, EPlOGLG00000001823, EPlOGLG00000001825, EPlOGLG00000001827, EPlOGLG00000001828, EPlOGLG00000001829, EPlOGLG00000001832, EPlOGLG00000001834, EPlOGLG00000001836, EPlOGLG00000001837,
EPlOGLG00000001838, EPlOGLG00000001839, EPlOGLG00000001840, EPlOGLG00000001843, EPlOGLG00000001845, EPlOGLG00000001846, EPlOGLG00000001847, EPlOGLG00000001849, EPlOGLG00000001851, EPlOGLG00000001853, EPlOGLG00000001854, EPlOGLG00000001855, EPlOGLG00000001856, EPlOGLG00000001857, EPlOGLG00000001858, EPlOGLG00000001859, EPlOGLG00000001860, EPlOGLG00000001861, EPlOGLG00000001866, EPlOGLG00000001868, EPlOGLG00000001869, EPlOGLG00000001870, EPlOGLG00000001873, EPlOGLG00000001874, EPlOGLG00000001876,
EPlOGLG00000001878, EPlOGLG00000001881, EPlOGLG00000001883, EPlOGLG00000001884, EPlOGLG00000001885, EPlOGLG00000001886, EPlOGLG00000001887, EPlOGLG00000001888, EPlOGLG00000001889, EPlOGLG00000001892, EPlOGLG00000001894, EPlOGLG00000001895, EPlOGLG00000001897, EPlOGLG00000001899, EPlOGLG00000001901, EPlOGLG00000001904, EPlOGLG00000001907, EPlOGLG00000001909, EPlOGLG00000001910, EPlOGLG00000001913, EPlOGLG00000001919, EPlOGLG00000001920, EPlOGLG00000001923, EPlOGLG00000001924, EPlOGLG00000001927,
EPlOGLG00000001928, EPlOGLG00000001931, EPlOGLG00000001934, EPlOGLG00000001937, EPlOGLG00000001938, EPlOGLG00000001944, EPlOGLG00000001945, EPlOGLG00000001946, EPlOGLG00000001947, EPlOGLG00000001950, EPlOGLG00000001951, EPlOGLG00000001953, EPlOGLG00000001954, EPlOGLG00000001956, EPlOGLG00000001957, EPlOGLG00000001961, EPlOGLG00000001963, EPlOGLG00000001966, EPlOGLG00000001967, EPlOGLG00000001969, EPlOGLG00000001973, EPlOGLG00000001976, EPlOGLG00000001983, EPlOGLG00000001984, EPlOGLG00000001985,
EPlOGLG00000001992, EPlOGLG00000001993, EPlOGLG00000001994, EPlOGLG00000001995, EPlOGLG00000001996, EPlOGLG00000002001, EPlOGLG00000002004, EPlOGLG00000002013, EPlOGLG00000002017, EPlOGLG00000002019, EPlOGLG00000002028, EPlOGLG00000002035, EPlOGLG00000002039, EPlOGLG00000002052, EPlOGLG00000002070, EPlOGLG00000002072, EPlOGLG00000002078, EPlOGLG00000002088, EPlOGLG00000002101, EPlOGLG00000002103, EPlOGLG00000002107, EPlOGLG00000002109, EPlOGLG00000002111, EPlOGLG00000002115, EPlOGLG00000002116,
EPlOGLG00000002118, EPlOGLG00000002119, EPlOGLG00000002121, EPlOGLG00000002124, EPlOGLG00000002138, EPlOGLG00000002146, EPlOGLG00000002153, EPlOGLG00000002157, EPlOGLG00000002167, EPlOGLG00000002184, EPlOGLG00000002186, EPlOGLG00000002190, EPlOGLG00000002195, EPlOGLG00000002196, EPlOGLG00000002201, EPlOGLG00000002202, EPlOGLG00000002205, EPlOGLG00000002214, EPlOGLG00000002218, EPlOGLG00000002219, EPlOGLG00000002244, EPlOGLG00000002245, EPlOGLG00000002246, EPlOGLG00000002247, EPlOGLG00000002271,
EPlOGLG00000002272, EPlOGLG00000002275, EPlOGLG00000002278, EPlOGLG00000002293, EPlOGLG00000002294, EPlOGLG00000002296, EPlOGLG00000002299, EPlOGLG00000002300, EPlOGLG00000002303, EPlOGLG00000002304, EPlOGLG00000002308, EPlOGLG00000002309, EPlOGLG00000002310, EPlOGLG00000002312, EPlOGLG00000002313, EPlOGLG00000002317, EPlOGLG00000002318, EPlOGLG00000002319, EPlOGLG00000002323, EPlOGLG00000002326, EPlOGLG00000002327, EPlOGLG00000002329, EPlOGLG00000002332, EPlOGLG00000002333, EPlOGLG00000002340,
EPlOGLG00000002343, EPlOGLG00000002349, EPlOGLG00000002351, EPlOGLG00000002368, EPlOGLG00000002373, EPlOGLG00000002378, EPlOGLG00000002385, EPlOGLG00000002392, EPlOGLG00000002393, EPlOGLG00000002399, EPlOGLG00000002401, EPlOGLG00000002430, EPlOGLG00000002433, EPlOGLG00000002443, EPlOGLG00000002471, EPlOGLG00000002477, EPlOGLG00000002478, EPlOGLG00000002480, EPlOGLG00000002483, EPlOGLG00000002489, EPlOGLG00000002491, EPlOGLG00000002494, EPlOGLG00000002499, EPlOGLG00000002503, EPlOGLG00000002504,
EPlOGLG00000002510, EPlOGLG00000002511, EPlOGLG00000002512, EPlOGLG00000002516, EPlOGLG00000002519, EPlOGLG00000002520, EPlOGLG00000002521, EPlOGLG00000002524, EPlOGLG00000002526, EPlOGLG00000002528, EPlOGLG00000002529, EPlOGLG00000002530, EPlOGLG00000002555, EPlOGLG00000002558, EPlOGLG00000002570, EPlOGLG00000002584, EPlOGLG00000002585, EPlOGLG00000002586, EPlOGLG00000002600, EPlOGLG00000002604, EPlOGLG00000002620, EPlOGLG00000002636, EPlOGLG00000002667, EPlOGLG00000002684, EPlOGLG00000002685,
EPlOGLG00000002696, EPlOGLG00000002700, EPlOGLG00000002714, EPlOGLG00000002723, EPlOGLG00000002728, EPlOGLG00000002768, EPlOGLG00000002773, EPlOGLG00000002782, EPlOGLG00000002788, EPlOGLG00000002789, EPlOGLG00000002837, EPlOGLG00000002850, EPlOGLG00000002859, EPlOGLG00000002891, EPlOGLG00000002896, EPlOGLG00000002900, EPlOGLG00000002906, EPlOGLG00000002907, EPlOGLG00000002908, EPlOGLG00000002911, EPlOGLG00000002929, EPlOGLG00000002930, EPlOGLG00000002964, EPlOGLG00000002979, EPlOGLG00000003001,
EPlOGLG00000003009, EPlOGLG00000003053, EPlOGLG00000003057, EPlOGLG00000003059, EPlOGLG00000003064, EPlOGLG00000003082, EPlOGLG00000003088, EPlOGLG00000003090, EPlOGLG00000003093, EPlOGLG00000003095, EPlOGLG00000003098, EPlOGLG00000003102, EPlOGLG00000003103, EPlOGLG00000003104, EPlOGLG00000003105, EPlOGLG00000003108, EPlOGLG00000003114, EPlOGLG00000003115, EPlOGLG00000003123, EPlOGLG00000003138, EPlOGLG00000003139, EPlOGLG00000003140, EPlOGLG00000003146, EPlOGLG00000003148, EPlOGLG00000003149,
EPlOGLG00000003152, EPlOGLG00000003160, EPlOGLG00000003163, EPlOGLG00000003164, EPlOGLG00000003167, EPlOGLG00000003170, EPlOGLG00000003173, EPlOGLG00000003175, EPlOGLG00000003176, EPlOGLG00000003179, EPlOGLG00000003181, EPlOGLG00000003182, EPlOGLG00000003246, EPlOGLG00000003278, EPlOGLG00000003296, EPlOGLG00000003307, EPlOGLG00000003335, EPlOGLG00000003339, EPlOGLG00000003385, EPlOGLG00000003403, EPlOGLG00000003424, EPlOGLG00000003435, EPlOGLG00000003482, EPlOGLG00000003495, EPlOGLG00000003505,
EPlOGLG00000003513, EPlOGLG00000003533, EPlOGLG00000003549, EPlOGLG00000003553, EPlOGLG00000003566, EPlOGLG00000003595, EPlOGLG00000003601, EPlOGLG00000003607, EPlOGLG00000003617, EPlOGLG00000003623, EPlOGLG00000003631, EPlOGLG00000003646, EPlOGLG00000003655, EPlOGLG00000003662, EPlOGLG00000003663, EPlOGLG00000003679, EPlOGLG00000003695, EPlOGLG00000003704, EPlOGLG00000003709, EPlOGLG00000003713, EPlOGLG00000003726, EPlOGLG00000003730, EPlOGLG00000003743, EPlOGLG00000003749, EPlOGLG00000003751,
EPlOGLG00000003756, EPlOGLG00000003761, EPlOGLG00000003764, EPlOGLG00000003767, EPlOGLG00000003780, EPlOGLG00000003807, EPlOGLG00000003813, EPlOGLG00000003815, EPlOGLG00000003817, EPlOGLG00000003821, EPlOGLG00000003829, EPlOGLG00000003837, EPlOGLG00000003844, EPlOGLG00000003849, EPlOGLG00000003858, EPlOGLG00000003860, EPlOGLG00000003861, EPlOGLG00000003865, EPlOGLG00000003868, EPlOGLG00000003871, EPlOGLG00000003878, EPlOGLG00000003881, EPlOGLG00000003884, EPlOGLG00000003897, EPlOGLG00000003898,
EPlOGLG00000003904, EPlOGLG00000003913, EPlOGLG00000003914, EPlOGLG00000003920, EPlOGLG00000003924, EPlOGLG00000003934, EPlOGLG00000003944, EPlOGLG00000003945, EPlOGLG00000003948, EPlOGLG00000003974, EPlOGLG00000003985, EPlOGLG00000003990, EPlOGLG00000003994, EPlOGLG00000003995, EPlOGLG00000003997, EPlOGLG00000003998, EPlOGLG00000004002, EPlOGLG00000004006, EPlOGLG00000004008, EPlOGLG00000004009, EPlOGLG00000004011, EPlOGLG00000004014, EPlOGLG00000004019, EPlOGLG00000004037, EPlOGLG00000004044,
EPlOGLG00000004050, EPlOGLG00000004055, EPlOGLG00000004057, EPlOGLG00000004065, EPlOGLG00000004066, EPlOGLG00000004077, EPlOGLG00000004082, EPlOGLG00000004083, EPlOGLG00000004092, EPlOGLG00000004094, EPlOGLG00000004097, EPlOGLG00000004098, EPlOGLG00000004103, EPlOGLG00000004111, EPlOGLG00000004112, EPlOGLG00000004116, EPlOGLG00000004126, EPlOGLG00000004143, EPlOGLG00000004153, EPlOGLG00000004156, EPlOGLG00000004163, EPlOGLG00000004170, EPlOGLG00000004171, EPlOGLG00000004177, EPlOGLG00000004184,
EPlOGLG00000004187, EPlOGLG00000004199, EPlOGLG00000004203, EPlOGLG00000004208, EPlOGLG00000004225, EPlOGLG00000004256, EPlOGLG00000004257, EPlOGLG00000004275, EPlOGLG00000004280, EPlOGLG00000004282, EPlOGLG00000004292, EPlOGLG00000004293, EPlOGLG00000004295, EPlOGLG00000004321, EPlOGLG00000004324, EPlOGLG00000004331, EPlOGLG00000004338, EPlOGLG00000004339, EPlOGLG00000004344, EPlOGLG00000004358, EPlOGLG00000004367, EPlOGLG00000004369, EPlOGLG00000004370, EPlOGLG00000004374, EPlOGLG00000004381,
EPlOGLG00000004398, EPlOGLG00000004409, EPlOGLG00000004421, EPlOGLG00000004431, EPlOGLG00000004433, EPlOGLG00000004434, EPlOGLG00000004435, EPlOGLG00000004436, EPlOGLG00000004437, EPlOGLG00000004438, EPlOGLG00000004439, EPlOGLG00000004441, EPlOGLG00000004442, EPlOGLG00000004443, EPlOGLG00000004450, EPlOGLG00000004454, EPlOGLG00000004455, EPlOGLG00000004458, EPlOGLG00000004460, EPlOGLG00000004461, EPlOGLG00000004462, EPlOGLG00000004463, EPlOGLG00000004464, EPlOGLG00000004466, EPlOGLG00000004467,
EPlOGLG00000004470, EPlOGLG00000004477, EPlOGLG00000004516, EPlOGLG00000004539, EPlOGLG00000004541, EPlOGLG00000004545, EPlOGLG00000004546, EPlOGLG00000004550, EPlOGLG00000004558, EPlOGLG00000004567, EPlOGLG00000004568, EPlOGLG00000004581, EPlOGLG00000004582, EPlOGLG00000004598, EPlOGLG00000004620, EPlOGLG00000004625, EPlOGLG00000004630, EPlOGLG00000004638, EPlOGLG00000004659, EPlOGLG00000004690, EPlOGLG00000004692, EPlOGLG00000004708, EPlOGLG00000004716, EPlOGLG00000004765, EPlOGLG00000004770,
EPlOGLG00000004794, EPlOGLG00000004837, EPlOGLG00000004841, EPlOGLG00000004847, EPlOGLG00000004856, EPlOGLG00000004877, EPlOGLG00000004890, EPlOGLG00000004893, EPlOGLG00000004901, EPlOGLG00000004905, EPlOGLG00000004914, EPlOGLG00000004934, EPlOGLG00000004941, EPlOGLG00000004952, EPlOGLG00000004966, EPlOGLG00000004968, EPlOGLG00000004974, EPlOGLG00000004979, EPlOGLG00000004982, EPlOGLG00000004989, EPlOGLG00000004990, EPlOGLG00000005003, EPlOGLG00000005006, EPlOGLG00000005068, EPlOGLG00000005072,
EPlOGLG00000005083, EPlOGLG00000005098, EPlOGLG00000005099, EPlOGLG00000005102, EPlOGLG00000005119, EPlOGLG00000005134, EPlOGLG00000005141, EPlOGLG00000005159, EPlOGLG00000005177, EPlOGLG00000005196, EPlOGLG00000005232, EPlOGLG00000005236, EPlOGLG00000005248, EPlOGLG00000005281, EPlOGLG00000005303, EPlOGLG00000005316, EPlOGLG00000005324, EPlOGLG00000005336, EPlOGLG00000005368, EPlOGLG00000005373, EPlOGLG00000005387, EPlOGLG00000005390, EPlOGLG00000005410, EPlOGLG00000005420, EPlOGLG00000005433,
EPlOGLG00000005462, EPlOGLG00000005464, EPlOGLG00000005495, EPlOGLG00000005525, EPlOGLG00000005531, EPlOGLG00000005546, EPlOGLG00000005554, EPlOGLG00000005565, EPlOGLG00000005576, EPlOGLG00000005577, EPlOGLG00000005592, EPlOGLG00000005597, EPlOGLG00000005604, EPlOGLG00000005605, EPlOGLG00000005616, EPlOGLG00000005627, EPlOGLG00000005643, EPlOGLG00000005651, EPlOGLG00000005652, EPlOGLG00000005672, EPlOGLG00000005676, EPlOGLG00000005703, EPlOGLG00000005718, EPlOGLG00000005748, EPlOGLG00000005757,
EPlOGLG00000005766, EPlOGLG00000005771, EPlOGLG00000005777, EPlOGLG00000005780, EPlOGLG00000005805, EPlOGLG00000005830, EPlOGLG00000005857, EPlOGLG00000005885, EPlOGLG00000005890, EPlOGLG00000005893, EPlOGLG00000005901, EPlOGLG00000005912, EPlOGLG00000005942, EPlOGLG00000005992, EPlOGLG00000006001, EPlOGLG00000006019, EPlOGLG00000006026, EPlOGLG00000006046, EPlOGLG00000006085, EPlOGLG00000006086, EPlOGLG00000006129, EPlOGLG00000006142, EPlOGLG00000006156, EPlOGLG00000006181, EPlOGLG00000006187,
EPlOGLG00000006210, EPlOGLG00000006215, EPlOGLG00000006247, EPlOGLG00000006253, EPlOGLG00000006297, EPlOGLG00000006319, EPlOGLG00000006324, EPlOGLG00000006339, EPlOGLG00000006352, EPlOGLG00000006367, EPlOGLG00000006379, EPlOGLG00000006383, EPlOGLG00000006388, EPlOGLG00000006418, EPlOGLG00000006444, EPlOGLG00000006448, EPlOGLG00000006457, EPlOGLG00000006469, EPlOGLG00000006478, EPlOGLG00000006482, EPlOGLG00000006491, EPlOGLG00000006518, EPlOGLG00000006532, EPlOGLG00000006534, EPlOGLG00000006551,
EPlOGLG00000006568, EPlOGLG00000006582, EPlOGLG00000006595, EPlOGLG00000006614, EPlOGLG00000006615, EPlOGLG00000006630, EPlOGLG00000006648, EPlOGLG00000006659, EPlOGLG00000006660, EPlOGLG00000006677, EPlOGLG00000006697, EPlOGLG00000006727, EPlOGLG00000006827, EPlOGLG00000006830, EPlOGLG00000006845, EPlOGLG00000006863, EPlOGLG00000006874, EPlOGLG00000006877, EPlOGLG00000006885, EPlOGLG00000006915, EPlOGLG00000006926, EPlOGLG00000006928, EPlOGLG00000006932, EPlOGLG00000006933, EPlOGLG00000006946,
EPlOGLG00000006947, EPlOGLG00000006961, EPlOGLG00000006981, EPlOGLG00000006988, EPlOGLG00000007005, EPlOGLG00000007031, EPlOGLG00000007052, EPlOGLG00000007072, EPlOGLG00000007078, EPlOGLG00000007093, EPlOGLG00000007102, EPlOGLG00000007113, EPlOGLG00000007124, EPlOGLG00000007140, EPlOGLG00000007152, EPlOGLG00000007157, EPlOGLG00000007172, EPlOGLG00000007186, EPlOGLG00000007217, EPlOGLG00000007218, EPlOGLG00000007223, EPlOGLG00000007236, EPlOGLG00000007243, EPlOGLG00000007244, EPlOGLG00000007245,
EPlOGLG00000007247, EPlOGLG00000007248, EPlOGLG00000007257, EPlOGLG00000007281, EPlOGLG00000007282, EPlOGLG00000007284, EPlOGLG00000007312, EPlOGLG00000007316, EPlOGLG00000007335, EPlOGLG00000007338, EPlOGLG00000007356, EPlOGLG00000007383, EPlOGLG00000007410, EPlOGLG00000007420, EPlOGLG00000007429, EPlOGLG00000007433, EPlOGLG00000007453, EPlOGLG00000007456, EPlOGLG00000007459, EPlOGLG00000007463, EPlOGLG00000007464, EPlOGLG00000007481, EPlOGLG00000007492, EPlOGLG00000007509, EPlOGLG00000007525,
EPlOGLG00000007538, EPlOGLG00000007559, EPlOGLG00000007568, EPlOGLG00000007603, EPlOGLG00000007614, EPlOGLG00000007621, EPlOGLG00000007651, EPlOGLG00000007679, EPlOGLG00000007680, EPlOGLG00000007694, EPlOGLG00000007699, EPlOGLG00000007712, EPlOGLG00000007732, EPlOGLG00000007736, EPlOGLG00000007739, EPlOGLG00000007753, EPlOGLG00000007757, EPlOGLG00000007760, EPlOGLG00000007770, EPlOGLG00000007789, EPlOGLG00000007813, EPlOGLG00000007820, EPlOGLG00000007821, EPlOGLG00000007835, EPlOGLG00000007841,
EPlOGLG00000007843, EPlOGLG00000007845, EPlOGLG00000007846, EPlOGLG00000007853, EPlOGLG00000007860, EPlOGLG00000007866, EPlOGLG00000007878, EPlOGLG00000007879, EPlOGLG00000007880, EPlOGLG00000007886, EPlOGLG00000007892, EPlOGLG00000007899, EPlOGLG00000007902, EPlOGLG00000007908, EPlOGLG00000007911, EPlOGLG00000007919, EPlOGLG00000007921, EPlOGLG00000007936, EPlOGLG00000007941, EPlOGLG00000007946, EPlOGLG00000007962, EPlOGLG00000007988, EPlOGLG00000007996, EPlOGLG00000008001, EPlOGLG00000008005,
EPlOGLG00000008010, EPlOGLG00000008030, EPlOGLG00000008036, EPlOGLG00000008043, EPlOGLG00000008063, EPlOGLG00000008074, EPlOGLG00000008084, EPlOGLG00000008085, EPlOGLG00000008087, EPlOGLG00000008094, EPlOGLG00000008096, EPlOGLG00000008099, EPlOGLG00000008100, EPlOGLG00000008105, EPlOGLG00000008125, EPlOGLG00000008147, EPlOGLG00000008150, EPlOGLG00000008176, EPlOGLG00000008190, EPlOGLG00000008198, EPlOGLG00000008232, EPlOGLG00000008247, EPlOGLG00000008257, EPlOGLG00000008272, EPlOGLG00000008293,
EPlOGLG00000008317, EPlOGLG00000008320, EPlOGLG00000008329, EPlOGLG00000008338, EPlOGLG00000008344, EPlOGLG00000008392, EPlOGLG00000008394, EPlOGLG00000008396, EPlOGLG00000008410, EPlOGLG00000008416, EPlOGLG00000008421, EPlOGLG00000008457, EPlOGLG00000008469, EPlOGLG00000008471, EPlOGLG00000008473, EPlOGLG00000008479, EPlOGLG00000008480, EPlOGLG00000008487, EPlOGLG00000008506, EPlOGLG00000008516, EPlOGLG00000008519, EPlOGLG00000008532, EPlOGLG00000008533, EPlOGLG00000008535, EPlOGLG00000008539,
EPlOGLG00000008540, EPlOGLG00000008542, EPlOGLG00000008548, EPlOGLG00000008576, EPlOGLG00000008584, EPlOGLG00000008592, EPlOGLG00000008598, EPlOGLG00000008608, EPlOGLG00000008609, EPlOGLG00000008628, EPlOGLG00000008637, EPlOGLG00000008643, EPlOGLG00000008646, EPlOGLG00000008705, EPlOGLG00000008719, EPlOGLG00000008720, EPlOGLG00000008727, EPlOGLG00000008728, EPlOGLG00000008741, EPlOGLG00000008794, EPlOGLG00000008811, EPlOGLG00000008822, EPlOGLG00000008836, EPlOGLG00000008842, EPlOGLG00000008845,
EPlOGLG00000008858, EPlOGLG00000008870, EPlOGLG00000008897, EPlOGLG00000008901, EPlOGLG00000008903, EPlOGLG00000008940, EPlOGLG00000008957, EPlOGLG00000008960, EPlOGLG00000008982, EPlOGLG00000008990, EPlOGLG00000008991, EPlOGLG00000009004, EPlOGLG00000009007, EPlOGLG00000009026, EPlOGLG00000009036, EPlOGLG00000009040, EPlOGLG00000009044, EPlOGLG00000009059, EPlOGLG00000009070, EPlOGLG00000009091, EPlOGLG00000009092, EPlOGLG00000009093, EPlOGLG00000009103, EPlOGLG00000009107, EPlOGLG00000009119,
EPlOGLG00000009125, EPlOGLG00000009151, EPlOGLG00000009153, EPlOGLG00000009165, EPlOGLG00000009168, EPlOGLG00000009176, EPlOGLG00000009184, EPlOGLG00000009221, EPlOGLG00000009235, EPlOGLG00000009242, EPlOGLG00000009255, EPlOGLG00000009281, EPlOGLG00000009283, EPlOGLG00000009293, EPlOGLG00000009320, EPlOGLG00000009339, EPlOGLG00000009355, EPlOGLG00000009356, EPlOGLG00000009362, EPlOGLG00000009364, EPlOGLG00000009380, EPlOGLG00000009389, EPlOGLG00000009391, EPlOGLG00000009392, EPlOGLG00000009398,
EPlOGLG00000009431, EPlOGLG00000009435, EPlOGLG00000009442, EPlOGLG00000009449, EPlOGLG00000009450, EPlOGLG00000009470, EPlOGLG00000009477, EPlOGLG00000009479, EPlOGLG00000009486, EPlOGLG00000009490, EPlOGLG00000009496, EPlOGLG00000009499, EPlOGLG00000009500, EPlOGLG00000009540, EPlOGLG00000009553, EPlOGLG00000009554, EPlOGLG00000009560, EPlOGLG00000009584, EPlOGLG00000009585, EPlOGLG00000009602, EPlOGLG00000009605, EPlOGLG00000009618, EPlOGLG00000009647, EPlOGLG00000009654, EPlOGLG00000009655,
EPlOGLG00000009656, EPlOGLG00000009674, EPlOGLG00000009688, EPlOGLG00000009708, EPlOGLG00000009714, EPlOGLG00000009717, EPlOGLG00000009724, EPlOGLG00000009768, EPlOGLG00000009776, EPlOGLG00000009806, EPlOGLG00000009808, EPlOGLG00000009814, EPlOGLG00000009841, EPlOGLG00000009843, EPlOGLG00000009901, EPlOGLG00000009921, EPlOGLG00000009933, EPlOGLG00000009937, EPlOGLG00000009939, EPlOGLG00000009941, EPlOGLG00000009942, EPlOGLG00000009957, EPlOGLG00000009983, EPlOGLG00000010017, EPlOGLG00000010032,
EPlOGLG00000010045, EPlOGLG00000010051, EPlOGLG00000010075, EPlOGLG00000010078, EPlOGLG00000010093, EPlOGLG00000010106, EPlOGLG00000010111, EPlOGLG00000010122, EPlOGLG00000010131, EPlOGLG00000010141, EPlOGLG00000010146, EPlOGLG00000010150, EPlOGLG00000010159, EPlOGLG00000010172, EPlOGLG00000010198, EPlOGLG00000010214, EPlOGLG00000010223, EPlOGLG00000010224, EPlOGLG00000010258, EPlOGLG00000010261, EPlOGLG00000010266, EPlOGLG00000010268, EPlOGLG00000010273, EPlOGLG00000010276, EPlOGLG00000010279,
EPlOGLG00000010284, EPlOGLG00000010286, EPlOGLG00000010300, EPlOGLG00000010302, EPlOGLG00000010327, EPlOGLG00000010336, EPlOGLG00000010343, EPlOGLG00000010367, EPlOGLG00000010373, EPlOGLG00000010384, EPlOGLG00000010387, EPlOGLG00000010410, EPlOGLG00000010411, EPlOGLG00000010433, EPlOGLG00000010436, EPlOGLG00000010453, EPlOGLG00000010489, EPlOGLG00000010491, EPlOGLG00000010492, EPlOGLG00000010496, EPlOGLG00000010498, EPlOGLG00000010502, EPlOGLG00000010509, EPlOGLG00000010638, EPlOGLG00000010653,
EPlOGLG00000010662, EPlOGLG00000010665, EPlOGLG00000010684, EPlOGLG00000010695, EPlOGLG00000010696, EPlOGLG00000010700, EPlOGLG00000010712, EPlOGLG00000010713, EPlOGLG00000010724, EPlOGLG00000010729, EPlOGLG00000010733, EPlOGLG00000010735, EPlOGLG00000010738, EPlOGLG00000010752, EPlOGLG00000010760, EPlOGLG00000010762, EPlOGLG00000010772, EPlOGLG00000010774, EPlOGLG00000010792, EPlOGLG00000010824, EPlOGLG00000010856, EPlOGLG00000010861, EPlOGLG00000010912, EPlOGLG00000010915, EPlOGLG00000010916,
EPlOGLG00000010920, EPlOGLG00000010929, EPlOGLG00000010943, EPlOGLG00000010962, EPlOGLG00000010967, EPlOGLG00000010979, EPlOGLG00000010980, EPlOGLG00000010999, EPlOGLG00000011006, EPlOGLG00000011012, EPlOGLG00000011028, EPlOGLG00000011065, EPlOGLG00000011073, EPlOGLG00000011087, EPlOGLG00000011104, EPlOGLG00000011116, EPlOGLG00000011118, EPlOGLG00000011124, EPlOGLG00000011134, EPlOGLG00000011135, EPlOGLG00000011171, EPlOGLG00000011208, EPlOGLG00000011213, EPlOGLG00000011224, EPlOGLG00000011227,
EPlOGLG00000011243, EPlOGLG00000011247, EPlOGLG00000011251, EPlOGLG00000011254, EPlOGLG00000011276, EPlOGLG00000011283, EPlOGLG00000011307, EPlOGLG00000011325, EPlOGLG00000011326, EPlOGLG00000011331, EPlOGLG00000011332, EPlOGLG00000011348, EPlOGLG00000011360, EPlOGLG00000011372, EPlOGLG00000011374, EPlOGLG00000011398, EPlOGLG00000011414, EPlOGLG00000011417, EPlOGLG00000011420, EPlOGLG00000011441, EPlOGLG00000011444, EPlOGLG00000011452, EPlOGLG00000011460, EPlOGLG00000011462, EPlOGLG00000011475,
EPlOGLG00000011478, EPlOGLG00000011480, EPlOGLG00000011484, EPlOGLG00000011492, EPlOGLG00000011502, EPlOGLG00000011508, EPlOGLG00000011513, EPlOGLG00000011523, EPlOGLG00000011524, EPlOGLG00000011577, EPlOGLG00000011606, EPlOGLG00000011619, EPlOGLG00000011623, EPlOGLG00000011636, EPlOGLG00000011639, EPlOGLG00000011643, EPlOGLG00000011651, EPlOGLG00000011662, EPlOGLG00000011667, EPlOGLG00000011673, EPlOGLG00000011701, EPlOGLG00000011708, EPlOGLG00000011729, EPlOGLG00000011748, EPlOGLG00000011762,
EPlOGLG00000011772, EPlOGLG00000011791, EPlOGLG00000011812, EPlOGLG00000011833, EPlOGLG00000011855, EPlOGLG00000011875, EPlOGLG00000011878, EPlOGLG00000011883, EPlOGLG00000011885, EPlOGLG00000011893, EPlOGLG00000011895, EPlOGLG00000011919, EPlOGLG00000011920, EPlOGLG00000011923, EPlOGLG00000011936, EPlOGLG00000011937, EPlOGLG00000011941, EPlOGLG00000011944, EPlOGLG00000011948, EPlOGLG00000011970, EPlOGLG00000011973, EPlOGLG00000012002, EPlOGLG00000012025, EPlOGLG00000012026, EPlOGLG00000012031,
EPlOGLG00000012040, EPlOGLG00000012062, EPlOGLG00000012071, EPlOGLG00000012089, EPlOGLG00000012092, EPlOGLG00000012105, EPlOGLG00000012106, EPlOGLG00000012152, EPlOGLG00000012167, EPlOGLG00000012174, EPlOGLG00000012192, EPlOGLG00000012194, EPlOGLG00000012198, EPlOGLG00000012207, EPlOGLG00000012215, EPlOGLG00000012257, EPlOGLG00000012260, EPlOGLG00000012284, EPlOGLG00000012290, EPlOGLG00000012303, EPlOGLG00000012315, EPlOGLG00000012318, EPlOGLG00000012323, EPlOGLG00000012336, EPlOGLG00000012340,
EPlOGLG00000012353, EPlOGLG00000012381, EPlOGLG00000012384, EPlOGLG00000012386, EPlOGLG00000012395, EPlOGLG00000012398, EPlOGLG00000012415, EPlOGLG00000012416, EPlOGLG00000012424, EPlOGLG00000012441, EPlOGLG00000012449, EPlOGLG00000012456, EPlOGLG00000012470, EPlOGLG00000012471, EPlOGLG00000012481, EPlOGLG00000012485, EPlOGLG00000012498, EPlOGLG00000012522, EPlOGLG00000012533, EPlOGLG00000012546, EPlOGLG00000012566, EPlOGLG00000012600, EPlOGLG00000012610, EPlOGLG00000012616, EPlOGLG00000012625,
EPlOGLG00000012628, EPlOGLG00000012652, EPlOGLG00000012653, EPlOGLG00000012662, EPlOGLG00000012681, EPlOGLG00000012687, EPlOGLG00000012723, EPlOGLG00000012724, EPlOGLG00000012741, EPlOGLG00000012779, EPlOGLG00000012784, EPlOGLG00000012793, EPlOGLG00000012800, EPlOGLG00000012824, EPlOGLG00000012828, EPlOGLG00000012843, EPlOGLG00000012847, EPlOGLG00000012874, EPlOGLG00000012875, EPlOGLG00000012893, EPlOGLG00000012894, EPlOGLG00000012900, EPlOGLG00000012905, EPlOGLG00000012911, EPlOGLG00000012913
